Pathway: Protein export - Streptococcus ferus
KEGG pathway sfer03060
Organism: Streptococcus ferus (Prokaryotes > Bacteria > Bacilli > Streptococcus)
Derived from the reference map by orthology, which does not show that the pathway is active here.
Class: Genetic Information Processing > Folding, sorting and degradation

Genes
* secY (NCTC12278_00130): preprotein translocase subunit SecY [K03076]
* secE (NCTC12278_00343): preprotein translocase subunit SecE [K03073]
* secG (NCTC12278_01407): preprotein translocase subunit SecG [K03075]
* yajC (NCTC12278_01571): Preprotein translocase subunit YajC (TC 3.A.5.1.1) [K03210]
* yidC (NCTC12278_01529): OxaA-like protein precursor [K03217]
* yidC2 (NCTC12278_01706): preprotein translocase YidC subunit [K03217]
* secA (NCTC12278_01622): preprotein translocase subunit SecA [K03070; EC 7.4.2.8]
* ffh (NCTC12278_00919): signal recognition particle protein [K03106; EC 3.6.5.4]
* ftsY (NCTC12278_01368): signal recognition particle-docking protein FtsY [K03110]
* spsB_1 (NCTC12278_00848): signal peptidase I [K03100; EC 3.4.21.89]
* spsB_2 (NCTC12278_01645): signal peptidase I [K03100; EC 3.4.21.89]
* lspA (NCTC12278_01136): lipoprotein signal peptidase [K03101; EC 3.4.23.36]
